Organism: Cenchrus purpureus
Source: MapMan bin assignment (PLAZA 5.0)

Genes assigned to this bin (4):
GWHGAORA001887, GWHGAORA007919, GWHGAORA047849, GWHGAORA064886

MapMan bin: Protein biosynthesis > ribosome biogenesis > rRNA biosynthesis > rRNA transcription > rDNA transcriptional regulator (MAS2)
Identifier: 17.1.1.1.3
Parent bin: Protein biosynthesis > ribosome biogenesis > rRNA biosynthesis > rRNA transcription
